Galactose metabolism in Hortaea werneckii EXF-2000

Class: Carbohydrate metabolism. Proteins placed by automatic annotation (unreviewed entries).

Member: galactokinase (EC 2.7.1.6). Genes: BTJ68_14805 (A0A1Z5SP07), BTJ68_02550 (A0A1Z5TNV4)
  alpha-D-galactose + ATP = alpha-D-galactose 1-phosphate + ADP + H(+) [RHEA:13553]
Member: UDP-glucose--hexose-1-phosphate uridylyltransferase (EC 2.7.7.12). Genes: BTJ68_10290 (A0A1Z5SY40), BTJ68_02236 (A0A1Z5TNC4)
  alpha-D-galactose 1-phosphate + UDP-alpha-D-glucose = alpha-D-glucose 1-phosphate + UDP-alpha-D-galactose [RHEA:13989]
Member: UDP-glucose 4-epimerase (EC 5.1.3.2). Genes: BTJ68_06248 (A0A1Z5T9A2), BTJ68_02355 (A0A1Z5TLU9)
  UDP-alpha-D-glucose = UDP-alpha-D-galactose [RHEA:22168]
